Dimethylallyl diphosphate biosynthesis in Jiangella mangrovi

Class: Isoprenoid biosynthesis. Proteins placed by automatic annotation (unreviewed entries).

Sub-pathway: dimethylallyl diphosphate from (2E)-4-hydroxy-3-methylbutenyl diphosphate
Step 1 of 1: 4-hydroxy-3-methylbut-2-enyl diphosphate reductase (EC 1.17.7.4). Genes: ispH (HD601_000583, A0A7W9GLR6)
  isopentenyl diphosphate + 2 oxidized [2Fe-2S]-[ferredoxin] + H2O = (2E)-4-hydroxy-3-methylbut-2-enyl diphosphate + 2 reduced [2Fe-2S]-[ferredoxin] + 2 H(+) [RHEA:24488]
  dimethylallyl diphosphate + 2 oxidized [2Fe-2S]-[ferredoxin] + H2O = (2E)-4-hydroxy-3-methylbut-2-enyl diphosphate + 2 reduced [2Fe-2S]-[ferredoxin] + 2 H(+) [RHEA:24825]

Sub-pathway: dimethylallyl diphosphate from isopentenyl diphosphate
Step 1 of 1: isopentenyl-diphosphate Delta-isomerase (EC 5.3.3.2). Genes: idi (HD601_002388, A0A7W9LL44)
  isopentenyl diphosphate = dimethylallyl diphosphate [RHEA:23284]
